7,8-dihydroneopterin triphosphate biosynthesis in Trichophyton tonsurans CBS 112818

Class: Cofactor biosynthesis. Proteins placed by automatic annotation (unreviewed entries).

Other members. Genes: TESG_00517 (F2RNQ1)
